Organism: Stutzerimonas stutzeri ATCC 17588 = LMG 11199. Proteins placed by automatic annotation (unreviewed entries).

Member: glycine hydroxymethyltransferase (EC 2.1.2.1). Genes: glyA (PSTAB_0835, F8GZ44)
  (6R)-5,10-methylene-5,6,7,8-tetrahydrofolate + glycine + H2O = (6S)-5,6,7,8-tetrahydrofolate + L-serine [RHEA:15481]
Member: methylenetetrahydrofolate reductase (NADH) (EC 1.5.1.54); methylenetetrahydrofolate reductase [NAD(P)H] (EC 1.5.1.20). Genes: metF (PSTAB_3897, F8H443)
  (6S)-5-methyl-5,6,7,8-tetrahydrofolate + NAD(+) = (6R)-5,10-methylene-5,6,7,8-tetrahydrofolate + NADH + H(+) [RHEA:19821]
Member: methylenetetrahydrofolate dehydrogenase (NADP(+)) (EC 1.5.1.5); methenyltetrahydrofolate cyclohydrolase (EC 3.5.4.9). Genes: folD (PSTAB_1955, F8HA26)
  (6R)-5,10-methylene-5,6,7,8-tetrahydrofolate + NADP(+) = (6R)-5,10-methenyltetrahydrofolate + NADPH [RHEA:22812]
  (6R)-5,10-methenyltetrahydrofolate + H2O = (6R)-10-formyltetrahydrofolate + H(+) [RHEA:23700]

Pathway: tetrahydrofolate interconversion (one-carbon metabolism) in Stutzerimonas stutzeri ATCC 17588 = LMG 11199.
